1-deoxy-D-xylulose 5-phosphate biosynthesis in Desulfovibrio psychrotolerans

Class: Metabolic intermediate biosynthesis. Proteins placed by automatic annotation (unreviewed entries).

Sub-pathway: 1-deoxy-D-xylulose 5-phosphate from D-glyceraldehyde 3-phosphate and pyruvate
Step 1 of 1: 1-deoxy-D-xylulose-5-phosphate synthase (EC 2.2.1.7). Genes: dxs (DSM19430T_05550, A0A7J0BRM0)
  D-glyceraldehyde 3-phosphate + pyruvate + H(+) = 1-deoxy-D-xylulose 5-phosphate + CO2 [RHEA:12605]
